Organism: Solanum lycopersicum

Ligands in cell-cell communication lists:
1. K4B8D7: listed by PlantPhoneDB; from orthologs
2. K4BE13: listed by PlantPhoneDB; from orthologs

Receptor: K4D5X2